Wasf2
Organism: Mus musculus (translated from human by orthology)
Identifier: Q8BH43
Protein name: Actin-binding protein WASF2

Regulation collected from pathway and interaction resources:
1. Abl1 (Tyrosine-protein kinase ABL1) activates Wasf2 [HINT, HPRD, PhosphoSite, REACH, RLIMS-P, Reactome, SIGNOR, SPIKE, Sparser, Wang, iPTMnet, phosphoELM; PMID 35271311, 37219487, 17101133, 15657136, 16899465, 20533885, 21419341, 22448228, 23354023, 33869225, 34022881, 20841568]
2. Baiap2 (BAR/IMD domain-containing adapter protein 2) activates Wasf2 [ACSN, DOMINO, HINT, HPRD, KEGG, Lit-BM-17, SIGNOR, SPIKE, Wang; PMID 12054568, 16702231, 9843499, 11130076, 26496610, 33961781, 35271311, 26186194, 16713569]
3. Nckap1 (Nck-associated protein 1) activates Wasf2 [HINT, HPRD, IntAct, SPIKE, Wang; PMID 15048123, 21107423, 33961781, 35271311]
4. Cyfip2 (Cytoplasmic FMR1-interacting protein 2) activates Wasf2 [HINT, HPRD, SPIKE, Wang; PMID 15048123, 35271311]
5. Fyn (Tyrosine-protein kinase Fyn) acts on Wasf2 [HPRD, PhosphoPoint, SPIKE; PMID 10532312, 16713569]
6. Mapk3 (Mitogen-activated protein kinase 3) acts on Wasf2 [PhosphoSite, iPTMnet; PMID 24415754, 25342748]
7. Btk (Tyrosine-protein kinase BTK) acts on Wasf2 [HPRD, PhosphoPoint; PMID 10427990]
8. Csnk2a1 (Casein kinase II subunit alpha) inhibits Wasf2 [HPRD, PhosphoSite, SIGNOR, iPTMnet; PMID 19012317]
9. Dtnbp1 (Dysbindin) activates Wasf2 [SIGNOR; PMID 20531346]
10. Signalling regulators without a cited paper, each activates Wasf2: Hgf, Rac2, Rac3 [Wang]; Mtg1 [Cui2007, Wang]
11. Signalling regulators without a cited paper, each acts on Wasf2: Mapk1 [HPRD, PhosphoSite, iPTMnet]
12. Ar (Androgen receptor) regulates transcription of Wasf2 [HTRIdb; PMID 20610535]
13. Foxf2 (Forkhead box protein F2) induces transcription of Wasf2 [TRRUST, DoRothEA confidence D; PMID 19562724]
14. Foxp3 (Forkhead box protein P3) regulates transcription of Wasf2 [HTRIdb; PMID 20554955]
15. Phosphorylation at Thr96 by Lrrk2 [PhosphoSite]
16. Phosphorylation at Ser137 by Cdk5 [PhosphoSite]
17. Phosphorylation at Tyr150 by Abl1 [KEA, PhosphoSite, REACH, RLIMS-P, Reactome, SIGNOR, Sparser, phosphoELM; PMID 15657136, 16899465, 20533885, 21419341, 22448228, 23354023, 33869225, 34022881]
18. Phosphorylation at Ser296 by Mapk1 [PhosphoSite]
19. Phosphorylation at Ser308 by Mapk1 [HPRD, PhosphoSite]
20. Phosphorylation at Ser352 by Mapk3 [PhosphoSite]
21. Phosphorylation at Thr470 by Lrrk2 [PhosphoSite]
22. Phosphorylation at Ser481 by Csnk2a2 [SIGNOR; PMID 19012317]; Csnk2a1 [HPRD, PhosphoSite, SIGNOR; PMID 19012317]
23. Phosphorylation at Ser483 by Csnk2a2 [SIGNOR; PMID 19012317]; Csnk2a1 [HPRD, PhosphoSite, SIGNOR; PMID 19012317]
24. Phosphorylation at Ser487 by Csnk2a2 [SIGNOR; PMID 19012317]; Csnk2a1 [HPRD, PhosphoSite, SIGNOR; PMID 19012317]
25. Phosphorylation at Ser488 by Csnk2a1 [HPRD, PhosphoSite]
26. Phosphorylation at Ser496 by Csnk2a1 [PhosphoSite, SIGNOR; PMID 19012317]
27. Binding partners, no direction known: Abi1 [DOMINO, HINT, HPRD, IntAct, NetPath, SPIKE, Wang; PMID 15048123, 16155590, 17101133, 26496610, 35271311, 16055720, 15541654]; Abi3 [HPRD, SPIKE; PMID 17101133]; Brk1 [HINT, Wang; PMID 33961781, 35271311]; Ctnnbl1 [Cui2007, Wang]; Gas7 [DOMINO, SPIKE; PMID 16055720]; Psma7 [Cui2007, Wang]; Wasf2 [HPRD, NetPath; PMID 10202051, 11130076, 12054568, 15541654]